A KEGG organism pathway
Organism: Saccharomyces paradoxus (Eukaryotes > Fungi > Ascomycetes > Saccharomycetes)
Derived from the reference map by orthology, which does not show that the pathway is active here.

Genes:
SPAR_B03410: Isw1 [K11654; EC 5.6.2.-]
SPAR_O04140: Isw2 [K11654; EC 5.6.2.-]
SPAR_D03330: Dpb4 [K02326; EC 2.7.7.7]
SPAR_B02940: Msi1 [K10752]
SPAR_E00190: Hat2 [K10752]
SPAR_N00080: Rpd3 [K06067; EC 3.5.1.98]
SPAR_B03840: Snf5 [K11648]
SPAR_G01000: Ino80 [K11665; EC 5.6.2.-]
SPAR_E00290: Ies6 [K11667]
SPAR_D03960: Rvb1 [K04499; EC 5.6.2.4]
SPAR_P00410: Rvb2 [K11338; EC 5.6.2.3]
SPAR_N02490: Arp5 [K11672]
SPAR_O02710: Arp8 [K11673]
SPAR_F00490: Ies1 [K11675]
SPAR_N01100: Ies2 [K11676]
SPAR_L01070: Ies3 [K11677]
SPAR_O03150: Ies4 [K11678]
SPAR_E01710: Ies5 [K11679]
SPAR_P01420: Taf14 [K03140]
SPAR_D02220: Nhp10 [K11680]
SPAR_J01240: Arp4 [K11400]
SPAR_D05260: Swr1 [K11661; EC 5.6.2.-]
SPAR_G02340: Swc4 [K11324]
SPAR_N02050: Yaf9 [K11341]
SPAR_D06630: Vps72 [K11664]
SPAR_B01020: Hta2 [K11251]
SPAR_D04240: Hta1 [K11251]
SPAR_O01360: Htz1 [K11251]
SPAR_L01380: Arp6 [K11662]
SPAR_M00900: Vps71 [K11663]
SPAR_H01410: Tra1 [K08874]
SPAR_P02840: Eaf3 [K11339]
SPAR_F00390: Epl1 [K11322]
SPAR_J02610: Eaf6 [K11344]
SPAR_O03610: Esa1 [K11304; EC 2.3.1.48]

Name of this pathway: ATP-dependent chromatin remodeling - Saccharomyces paradoxus
KEGG pathway spao03082
Class: Genetic Information Processing > Chromosome
